Organism: Zostera marina
Source: MapMan bin assignment (PLAZA 5.0)

Component POP1 (1):
Zosma04g03090

Component RPP30/POP2 (1):
Zosma04g25760

Component RPP38/POP3 (1):
Zosma01g13960

Component RPP29/POP4 (2):
Zosma01g30020, Zosma01g30290

Component RPP14/POP5 (1):
Zosma06g07060

Component RPP25/POP6 or RPP20/POP7 (5):
Zosma06g11570, Zosma03g21360, Zosma05g01100, Zosma04g26010, Zosma01g04470

Component RPP21 (1):
Zosma03g08220

MapMan bin: RNA processing > ribonuclease activities > RNA-dependent RNase P complex
Identifier: 16.6.3
Parent bin: RNA processing > ribonuclease activities
Child terms with annotated genes: RNA processing > ribonuclease activities > RNA-dependent RNase P complex > component POP1 (1); RNA processing > ribonuclease activities > RNA-dependent RNase P complex > component RPP30/POP2 (1); RNA processing > ribonuclease activities > RNA-dependent RNase P complex > component RPP38/POP3 (1); RNA processing > ribonuclease activities > RNA-dependent RNase P complex > component RPP29/POP4 (2); RNA processing > ribonuclease activities > RNA-dependent RNase P complex > component RPP14/POP5 (1); RNA processing > ribonuclease activities > RNA-dependent RNase P complex > component RPP25/POP6 or RPP20/POP7 (5); RNA processing > ribonuclease activities > RNA-dependent RNase P complex > component RPP21 (1)
